A KEGG organism pathway
Organism: Methylocaldum szegediense (Prokaryotes > Bacteria > other Gammaproteobacteria > Methylocaldum)
Derived from the reference map by orthology, which does not show that the pathway is active here.

Reaction sequence 1
Step 1: L-Glutamate => gamma-L-Glutamyl-L-cysteine. ATP + L-Glutamate + L-Cysteine <=> ADP + Orthophosphate + gamma-L-Glutamyl-L-cysteine (R00894, EC 6.3.2.2). Catalysed by glutamate---cysteine ligase: gshA (MSZNOR_4959); glutamate---cysteine ligase / carboxylate-amine ligase: MSZNOR_0827.
Step 2: gamma-L-Glutamyl-L-cysteine => Glutathione. ATP + gamma-L-Glutamyl-L-cysteine + Glycine <=> ADP + Orthophosphate + Glutathione (R00497, EC 6.3.2.3). Catalysed by glutathione synthase: gshB (MSZNOR_3087).

Further reactions
5-Oxoproline => L-Glutamate. ATP + 5-Oxoproline + 2 H2O <=> ADP + Orthophosphate + L-Glutamate (R00251, EC 3.5.2.9). Catalysed by 5-oxoprolinase (ATP-hydrolysing): MSZNOR_4352.
Glutathione => Cys-Gly + L-Glutamate. Glutathione + H2O <=> Cys-Gly + L-Glutamate (R00494, EC 3.4.19.13). Catalysed by gamma-glutamyltranspeptidase / glutathione hydrolase: ggt (MSZNOR_3547).
Cys-Gly => Glycine + L-Cysteine. Cys-Gly + H2O <=> L-Cysteine + Glycine (R00899, EC 3.4.11.1, 3.4.11.2). Catalysed by leucyl aminopeptidase: pepA (MSZNOR_0184); aminopeptidase N: pepN (MSZNOR_1235).
Glutathione + L-Amino acid => (5-L-Glutamyl)-L-amino acid + Cys-Gly. Glutathione + L-Amino acid <=> Cys-Gly + (5-L-Glutamyl)-L-amino acid (R01262, EC 2.3.2.2). Catalysed by gamma-glutamyltranspeptidase / glutathione hydrolase: ggt.
RX + Glutathione => R-S-Glutathione. RX + Glutathione <=> Halide + R-S-Glutathione (R03522, EC 2.5.1.18). Catalysed by glutathione S-transferase: MSZNOR_1810, gstA (MSZNOR_2557), MSZNOR_3329.
R-S-Glutathione => R-S-Cysteinylglycine + L-Glutamate. R-S-Glutathione + H2O <=> R-S-Cysteinylglycine + L-Glutamate (R03916, EC 2.3.2.2). Catalysed by gamma-glutamyltranspeptidase / glutathione hydrolase: ggt.
R-S-Cysteinylglycine => S-Substituted L-cysteine + Glycine. R-S-Cysteinylglycine + H2O <=> S-Substituted L-cysteine + Glycine (R04951, EC 3.4.11.1, 3.4.11.2). Catalysed by leucyl aminopeptidase: pepA; aminopeptidase N: pepN.
Glutathione => Glutathione disulfide. 2 Glutathione + ROOH <=> Glutathione disulfide + H2O + ROH (R12578, EC 1.11.1.27). Catalysed by glutaredoxin/glutathione-dependent peroxiredoxin: MSZNOR_2476.
NADP+ => NADPH. Isocitrate + NADP+ <=> 2-Oxoglutarate + CO2 + NADPH + H+ (R00267, EC 1.1.1.42). Catalysed by isocitrate dehydrogenase: icd (MSZNOR_4960).
NADP+ => NADPH. 6-Phospho-D-gluconate + NADP+ <=> D-Ribulose 5-phosphate + CO2 + NADPH + H+ (R01528, EC 1.1.1.44). Catalysed by 6-phosphogluconate dehydrogenase: gnd (MSZNOR_0786), MSZNOR_0793.
NADP+ => NADPH. beta-D-Glucose 6-phosphate + NADP+ <=> D-Glucono-1,5-lactone 6-phosphate + NADPH + H+ (R02736, EC 1.1.1.363, 1.1.1.49). Catalysed by glucose-6-phosphate 1-dehydrogenase: zwf (MSZNOR_0336), zwf (MSZNOR_1795), zwf (MSZNOR_2532), zwf (MSZNOR_4510).
Putrescine => Spermidine. S-Adenosylmethioninamine + Putrescine <=> 5'-Methylthioadenosine + Spermidine (R01920, EC 2.5.1.16). Catalysed by spermidine synthase: speE (MSZNOR_2097), MSZNOR_3440.
Cadaverine => Aminopropylcadaverine. S-Adenosylmethioninamine + Cadaverine <=> 5'-Methylthioadenosine + Aminopropylcadaverine (R08359, EC 2.5.1.16). Catalysed by spermidine synthase: speE, MSZNOR_3440.

Compounds on the reference map, across all species
NADPH; NADP+; Acetyl-CoA; L-Glutamate; Glycine; Glutathione; Ascorbate; L-Ornithine; L-Cysteine; Glutathione disulfide; Putrescine; L-Amino acid; Spermidine; gamma-L-Glutamyl-L-cysteine; Spermine; RX; Cys-Gly; Cadaverine; 5-Oxoproline; Trypanothione; R-S-Glutathione; Trypanothione disulfide; Bis-gamma-glutamylcystine; (5-L-Glutamyl)-L-amino acid; Dehydroascorbate; S-Substituted L-cysteine; S-Substituted N-acetyl-L-cysteine; R-S-Cysteinylglycine; Glutathionylspermidine; Glutathionylspermine; Bis(glutathionyl)spermine; Bis(glutathionyl)spermine disulfide; Aminopropylcadaverine; Glutathionylaminopropylcadaverine; Homotrypanothione; Homotrypanothione disulfide; Tryparedoxin; Tryparedoxin disulfide

Name of this pathway: Glutathione metabolism - Methylocaldum szegediense
KEGG pathway msze00480
Class: Metabolism > Metabolism of other amino acids

Modules complete in this genome
Glutathione biosynthesis, glutamate => glutathione (M00118)

Related pathways
Arginine biosynthesis; Alanine, aspartate and glutamate metabolism; Cysteine and methionine metabolism; Taurine and hypotaurine metabolism; Cyanoamino acid metabolism
